SMAD2/SMAD3:SMAD4 heterotrimer regulates transcription

Organism: Schizosaccharomyces pombe
Source: Reactome R-SPO-2173796; GO: positive regulation of transcription by RNA polymerase II (GO:0045944)

Inferred computationally, by protein orthology, from the curated human pathway; names of forms and residue numbers follow that pathway's proteins.

PMID: 18568018, 11274402, 11294908, 19914168, 14657019, 11013220, 12150994, 10934479, 12592392, 15150273, 22275377, 10022869

Part of: Transcriptional activity of SMAD2/SMAD3:SMAD4 heterotrimer

Steps:

1. FURIN translocates to the plasma membrane
Inputs: krp1 [Golgi membrane]
Outputs: krp1 [plasma membrane]
PMID: 15100235

Participating genes (1): krp1